C21-steroid hormone metabolism in Cercocebus atys

Class: Lipid metabolism. Proteins placed by automatic annotation (unreviewed entries).

Member: cholesterol monooxygenase (side-chain-cleaving) (EC 1.14.15.6). Genes: CYP11A1 (A0A2K5NIQ1)
  6 reduced [adrenodoxin] + cholesterol + 3 O2 + 6 H(+) = 4-methylpentanal + pregnenolone + 6 oxidized [adrenodoxin] + 4 H2O [RHEA:35739]
  2 reduced [adrenodoxin] + cholesterol + O2 + 2 H(+) = (22R)-hydroxycholesterol + 2 oxidized [adrenodoxin] + H2O [RHEA:34335]
  (22R)-hydroxycholesterol + 2 reduced [adrenodoxin] + O2 + 2 H(+) = (20R,22R)-20,22-dihydroxycholesterol + 2 oxidized [adrenodoxin] + H2O [RHEA:34339]
  (20R,22R)-20,22-dihydroxycholesterol + 2 reduced [adrenodoxin] + O2 + 2 H(+) = 4-methylpentanal + pregnenolone + 2 oxidized [adrenodoxin] + 2 H2O [RHEA:34343]
Member: cholesterol monooxygenase (side-chain-cleaving) (EC 1.14.15.6). Genes: CYP11A1 (A0A2K5NIM5)
  6 reduced [adrenodoxin] + cholesterol + 3 O2 + 6 H(+) = 4-methylpentanal + pregnenolone + 6 oxidized [adrenodoxin] + 4 H2O [RHEA:35739]
  (22R)-hydroxycholesterol + 2 reduced [adrenodoxin] + O2 + 2 H(+) = (20R,22R)-20,22-dihydroxycholesterol + 2 oxidized [adrenodoxin] + H2O [RHEA:34339]
  (20R,22R)-20,22-dihydroxycholesterol + 2 reduced [adrenodoxin] + O2 + 2 H(+) = 4-methylpentanal + pregnenolone + 2 oxidized [adrenodoxin] + 2 H2O [RHEA:34343]
  2 reduced [adrenodoxin] + cholesterol + O2 + 2 H(+) = (22R)-hydroxycholesterol + 2 oxidized [adrenodoxin] + H2O [RHEA:34335]
